A KEGG organism pathway
Organism: Pseudonocardia alni (Prokaryotes > Bacteria > Actinomycetota > Pseudonocardia)
Derived from the reference map by orthology, which does not show that the pathway is active here.
Only part of this genome's gene assignments is listed here.

[Reactions]
  alpha-D-Galactose => alpha-D-Galactose 1-phosphate. ATP + alpha-D-Galactose <=> ADP + alpha-D-Galactose 1-phosphate (R01092, EC 2.7.1.6). Catalysed by galactokinase: galK (PaSha_24475).
  D-Tagatose 6-phosphate <=> D-Tagatose 1,6-bisphosphate. D-Tagatose 6-phosphate + ATP <=> D-Tagatose 1,6-bisphosphate + ADP (R03236, EC 2.7.1.11). Catalysed by 6-phosphofructokinase 1: PaSha_12310.
  D-Tagatose 6-phosphate <=> D-Tagatose 1,6-bisphosphate. CTP + D-Tagatose 6-phosphate <=> CDP + D-Tagatose 1,6-bisphosphate (R03237, EC 2.7.1.11). Catalysed by 6-phosphofructokinase 1: PaSha_12310.
  D-Tagatose 6-phosphate <=> D-Tagatose 1,6-bisphosphate. UTP + D-Tagatose 6-phosphate <=> UDP + D-Tagatose 1,6-bisphosphate (R03238, EC 2.7.1.11). Catalysed by 6-phosphofructokinase 1: PaSha_12310.
  D-Tagatose 6-phosphate <=> D-Tagatose 1,6-bisphosphate. ITP + D-Tagatose 6-phosphate <=> IDP + D-Tagatose 1,6-bisphosphate (R03239, EC 2.7.1.11). Catalysed by 6-phosphofructokinase 1: PaSha_12310.
  D-Glucose 1-phosphate <=> alpha-D-Glucose 6-phosphate (R00959, EC 5.4.2.2). Catalysed by phosphoglucomutase: PaSha_24340.

The pathway described above: Galactose metabolism - Pseudonocardia alni
KEGG pathway palq00052
Class: Metabolism > Carbohydrate metabolism

[Modules complete in this genome]
  Galactose degradation, Leloir pathway, galactose => alpha-D-glucose-1P (M00632)
  UDP-Gal biosynthesis, Gal => UDP-Gal (M00554)
